Protoheme biosynthesis in Frigoriflavimonas asaccharolytica

Class: Porphyrin-containing compound metabolism. Proteins placed by automatic annotation (unreviewed entries).

Sub-pathway: protoheme from protoporphyrin-IX
Step 1 of 1: protoporphyrin ferrochelatase (EC 4.98.1.1); coproporphyrin ferrochelatase (EC 4.99.1.9). Genes: hemH (HNQ03_002066, A0A8J8GAG8)
  heme b + 2 H(+) = protoporphyrin IX + Fe(2+) [RHEA:22584]
  Fe-coproporphyrin III + 2 H(+) = coproporphyrin III + Fe(2+) [RHEA:49572]
